Organism: Segatella oulorum F0390. Proteins placed by automatic annotation (unreviewed entries).

Sub-pathway: L-homoserine from L-aspartate
Step 1 of 3: aspartate kinase (EC 2.7.2.4). Genes: HMPREF9431_00410 (G1W9A9)
  L-aspartate + ATP = 4-phospho-L-aspartate + ADP [RHEA:23776]
Step 1 of 3: aspartate kinase (EC 2.7.2.4); homoserine dehydrogenase (EC 1.1.1.3). Genes: HMPREF9431_00460 (G1W9F9)
  L-aspartate + ATP = 4-phospho-L-aspartate + ADP [RHEA:23776]
  L-homoserine + NAD(+) = L-aspartate 4-semialdehyde + NADH + H(+) [RHEA:15757]
  L-homoserine + NADP(+) = L-aspartate 4-semialdehyde + NADPH + H(+) [RHEA:15761]
Step 2 of 3: aspartate-semialdehyde dehydrogenase (EC 1.2.1.11). Genes: asd (HMPREF9431_01159, G1WBF8)
  L-aspartate 4-semialdehyde + phosphate + NADP(+) = 4-phospho-L-aspartate + NADPH + H(+) [RHEA:24284]

Sub-pathway: L-methionine from L-homocysteine (MetH route)
Step 1 of 1: methionine synthase (EC 2.1.1.13). Genes: HMPREF9431_00495 (G1W9J4)
  (6S)-5-methyl-5,6,7,8-tetrahydrofolate + L-homocysteine = (6S)-5,6,7,8-tetrahydrofolate + L-methionine [RHEA:11172]

Sub-pathway: O-acetyl-L-homoserine from L-homoserine
Step 1 of 1: homoserine O-acetyltransferase (EC 2.3.1.31). Genes: metAA (HMPREF9431_00618, G1W9W7)
  L-homoserine + acetyl-CoA = O-acetyl-L-homoserine + CoA [RHEA:13701]

Pathway: L-methionine biosynthesis via de novo pathway (amino-acid biosynthesis) in Segatella oulorum F0390.
